A KEGG organism pathway
Organism: Condylostylus longicornis (Eukaryotes > Animals > Insects > Diptera)
Derived from the reference map by orthology, which does not show that the pathway is active here.

## Reactions
* Phenylpyruvate <=> L-Phenylalanine. L-Phenylalanine + 2-Oxoglutarate <=> Phenylpyruvate + L-Glutamate (R00694, EC 2.6.1.1, 2.6.1.5). Catalysed by tyrosine aminotransferase: Tat (129605338); aspartate aminotransferase, cytoplasmic: Got1 (129608985); aspartate aminotransferase, mitochondrial: Got2 (129606532).
* Phenylpyruvate => 2-Hydroxyphenylacetate. Phenylpyruvate + Oxygen <=> 2-Hydroxyphenylacetate + CO2 (R01372, EC 1.13.11.27). Catalysed by 4-hydroxyphenylpyruvate dioxygenase: 129606573.
* Phenylacetaldehyde <=> Phenylacetic acid. Phenylacetaldehyde + NAD+ + H2O <=> Phenylacetic acid + NADH + H+ (R02536, EC 1.2.1.5). Catalysed by aldehyde dehydrogenase (NAD(P)+): Aldh-III (129607538).
* Phenylacetaldehyde <=> Phenylacetic acid. Phenylacetaldehyde + NADP+ + H2O <=> Phenylacetic acid + NADPH + H+ (R02537, EC 1.2.1.5). Catalysed by aldehyde dehydrogenase (NAD(P)+): Aldh-III.
* L-Phenylalanine => Phenethylamine. L-Phenylalanine <=> Phenethylamine + CO2 (R00699, EC 4.1.1.28). Catalysed by aromatic-L-amino-acid/L-tryptophan decarboxylase: 129608867, 129612370.
* Phenethylamine <=> Phenylacetaldehyde. Phenethylamine + Oxygen + H2O <=> Phenylacetaldehyde + Ammonia + Hydrogen peroxide (R02613, EC 1.4.3.4). Catalysed by monoamine oxidase: shps (129607044).
* L-Phenylalanine => L-Tyrosine. Tetrahydrobiopterin + L-Phenylalanine + Oxygen <=> Dihydrobiopterin + L-Tyrosine + H2O (R01795, EC 1.14.16.1). Catalysed by phenylalanine-4-hydroxylase: 129611569.

The pathway described above: Phenylalanine metabolism - Condylostylus longicornis
KEGG pathway clon00360
Class: Metabolism > Amino acid metabolism
